Selenocysteinyl-tRNA(Sec) biosynthesis in Klebsiella terrigena

Class: Aminoacyl-tRNA biosynthesis. Proteins placed by automatic annotation (unreviewed entries).

Sub-pathway: L-seryl-tRNA(Sec) from L-serine and tRNA(Sec)
Step 1 of 1: serine--tRNA ligase (EC 6.1.1.11). Genes: serS (NCTC9997_04286, A0A1V2BTQ2)
  tRNA(Ser) + L-serine + ATP = L-seryl-tRNA(Ser) + AMP + diphosphate + H(+) [RHEA:12292]
  tRNA(Sec) + L-serine + ATP = L-seryl-tRNA(Sec) + AMP + diphosphate + H(+) [RHEA:42580]

Sub-pathway: selenocysteinyl-tRNA(Sec) from L-seryl-tRNA(Sec) (bacterial route)
Step 1 of 1: L-seryl-tRNA(Sec) selenium transferase (EC 2.9.1.1). Genes: selA_1 (NCTC9997_00480, A0A485CRQ1)
  L-seryl-tRNA(Sec) + selenophosphate + H(+) = L-selenocysteinyl-tRNA(Sec) + phosphate [RHEA:22728]
